# Cellular respiration > oxidative phosphorylation > cytochrome c oxidase complex > core components > component COX5b

Organism: Vanilla planifolia
Source: MapMan bin assignment (PLAZA 5.0)

Genes assigned to this bin (3):
- HPP92_008172
- HPP92_020162
- HPP92_020174

Identifier: 2.4.5.1.4
Parent bin: Cellular respiration > oxidative phosphorylation > cytochrome c oxidase complex > core components
